# Protein translocation > nucleus

Organism: Lonicera japonica
Source: MapMan bin assignment (PLAZA 5.0)

Protein translocation > nucleus > nucleocytoplasmic transport (80):
Lj6P597T53, Lj6C828T5, Lj9P507T43, Lj9A532T67, Lj5C184G3, Lj1A1126G58, Lj9A653G52, Lj2A732G49, Lj7A18T44, Lj3A920T29, Lju41A42T102, Lj8C620T2, Lj9A456G24, Lj2C149G9, Lj1A131T59, Lj3C827T16, Lj5A166G73, Lj9A524G48, Lj1C46G17, Lj5C242G9, Lj8A134T75, Lj9C388G20, Lj5A326T52, Lj2A730T35, Lj7A717T59,
Lj9A319T64, Lj7A464G38, Lj7A481G46, Lj9C561G11, Lj1C133T4, Lj2A889T20, Lj2C1085T7, Lj2C69T17, Lj5C310G5, Lj9A206T27, Lj6A731T90, Lj7A20T61, Lj1A24G66, Lj8C194T1, Lj3A899T65, Lj3C859G10, Lj1A24G67, Lj5A341G20, Lj1A1128G63, Lj5C61T11, Lj3C1023G11, Lj2A149G60, Lj9A511G47, Lj9A388T38, Lj3P898T14,
Lj3A1066G68, Lj5A176G61, Lju50A20G7, Lj6A684G53, Lj7C629G11, Lj9A304T87, Lj9C503T11, Lj9C350G3, Lj7A620G42, Lj3A864G85, Lj8A209T47, Lj2C7G1, Lj2A889G19, Lj3A839G57, Lj7P499T29, Lj7A464T42, Lj5A315T49, Lj1C1135G13, Lj4A878G34, Lj8A581G22, Lj9C535G6, Lj2C224T11, Lj5C36G17, Lj5A78T80, Lj2A36T50,
Lj2C42G9, Lj3C888T5, Lj3C949T2, Lj8A68G37, Lj2A730T36

Identifier: 23.5
Parent bin: Protein translocation
Child terms with annotated genes: Protein translocation > nucleus > nucleocytoplasmic transport (80)
